Pathway: Cationic antimicrobial peptide (CAMP) resistance - Nostoc sphaeroides
KEGG pathway nsh01503
Organism: Nostoc sphaeroides (Prokaryotes > Bacteria > Cyanobacteriota > Nostoc)
Derived from the reference map by orthology, which does not show that the pathway is active here.
Class: Human Diseases > Drug resistance: antimicrobial

Interactions and regulation (reference wiring, genes placed by orthology)
Key: -> activation, -| inhibition, => induced expression, =| repressed expression, --- binding, -+- dissociation, ..> indirect effect, -/- lost interaction, ... state change.
GXM_02464 [prtC] group (GXM_02464 [prtC], GXM_02926 [prtC], GXM_02931 [prtC], GXM_06098 [prtC], GXM_03803 [prtC], GXM_09418 [prtC], GXM_00657 [prtC], GXM_00685 [prtC], GXM_00687 [prtC], GXM_00097 [prtC]) -| LL-37
GXM_06358 [lpxA] -> KDO2-lipid A

Genes
GXM_00198: multidrug resistance protein [K12962]
GXM_02464: hypothetical protein [K01406; EC 3.4.24.40]
GXM_02926: calcium-binding protein [K01406; EC 3.4.24.40]
GXM_02931: hypothetical protein [K01406; EC 3.4.24.40]
GXM_06098: hypothetical protein [K01406; EC 3.4.24.40]
GXM_03803: hypothetical protein [K01406; EC 3.4.24.40]
GXM_09418: hemolysin [K01406; EC 3.4.24.40]
GXM_00657: hypothetical protein [K01406; EC 3.4.24.40]
GXM_00685: calcium-binding protein [K01406; EC 3.4.24.40]
GXM_00687: hypothetical protein [K01406; EC 3.4.24.40]
GXM_00097: hypothetical protein [K01406; EC 3.4.24.40]
GXM_00603: amiABC, N-acetylmuramoyl-L-alanine amidase [K01448; EC 3.5.1.28]
GXM_01283: amiABC, N-acetylmuramoyl-L-alanine amidase [K01448; EC 3.5.1.28]
GXM_01047: amiABC, N-acetylmuramoyl-L-alanine amidase [K01448; EC 3.5.1.28]
GXM_01048: amiABC, N-acetylmuramoyl-L-alanine amidase [K01448; EC 3.5.1.28]
GXM_06248: serine protease [K04771; EC 3.4.21.107]
GXM_09796: peptidase S1 and S6 [K04771; EC 3.4.21.107]
GXM_06797: peptidase S1 [K04771; EC 3.4.21.107]
GXM_03212: Periplasmic serine protease [K04771; EC 3.4.21.107]
GXM_04215: PPIA, peptidyl-prolyl cis-trans isomerase A (cyclophilin A) [K03767; EC 5.2.1.8]
GXM_06530: hypothetical protein [K12340]
GXM_06358: lpxA, UDP-N-acetylglucosamine acyltransferase [K00677; EC 2.3.1.129]
